Protoporphyrin-IX biosynthesis in Legionella longbeachae NSW150

Class: Porphyrin-containing compound metabolism. Proteins placed by automatic annotation (unreviewed entries).

Sub-pathway: 5-aminolevulinate from L-glutamyl-tRNA(Glu)
Step 1 of 2: glutamyl-tRNA reductase (EC 1.2.1.70). Genes: hemA (LLO_0560, D3HPS9)
  (S)-4-amino-5-oxopentanoate + tRNA(Glu) + NADP(+) = L-glutamyl-tRNA(Glu) + NADPH + H(+) [RHEA:12344]
Step 2 of 2: glutamate-1-semialdehyde 2,1-aminomutase (EC 5.4.3.8). Genes: hemL (LLO_1552, D3HSN1)
  (S)-4-amino-5-oxopentanoate = 5-aminolevulinate [RHEA:14265]

Sub-pathway: coproporphyrinogen-III from 5-aminolevulinate
Step 1 of 4: porphobilinogen synthase (EC 4.2.1.24). Genes: hemB (LLO_1105, D3HRD3)
  2 5-aminolevulinate = porphobilinogen + 2 H2O + H(+) [RHEA:24064]
Step 2 of 4: hydroxymethylbilane synthase (EC 2.5.1.61). Genes: hemC (LLO_0325, D3HP40)
  4 porphobilinogen + H2O = hydroxymethylbilane + 4 NH4(+) [RHEA:13185]
Step 3 of 4: uroporphyrinogen-III synthase (EC 4.2.1.75). Genes: hemD (LLO_0324, D3HP39)
  hydroxymethylbilane = uroporphyrinogen III + H2O [RHEA:18965]
Step 4 of 4: uroporphyrinogen decarboxylase (EC 4.1.1.37). Genes: hemE (LLO_2510, D3HKG5)
  uroporphyrinogen III + 4 H(+) = coproporphyrinogen III + 4 CO2 [RHEA:19865]

Sub-pathway: protoporphyrinogen-IX from coproporphyrinogen-III (O2 route)
Step 1 of 1: coproporphyrinogen oxidase (EC 1.3.3.3). Genes: hemF (LLO_1316, D3HRZ7)
  coproporphyrinogen III + O2 + 2 H(+) = protoporphyrinogen IX + 2 CO2 + 2 H2O [RHEA:18257]

Sub-pathway: protoporphyrin-IX from protoporphyrinogen-IX
Step 1 of 1. Genes: LLO_1550 (D3HSM9)
  protoporphyrinogen IX + 3 A = protoporphyrin IX + 3 AH2 [RHEA:62000]
